# Protein homeostasis > ubiquitin-proteasome system > N-degron pathways > Pro/N-degron pathway > GID ubiquitination complex > component RanBPM/GID1

Organism: Vanilla planifolia
Source: MapMan bin assignment (PLAZA 5.0)

Genes assigned to this bin (1):
- HPP92_001193

Identifier: 19.2.1.3.1.1
Parent bin: Protein homeostasis > ubiquitin-proteasome system > N-degron pathways > Pro/N-degron pathway > GID ubiquitination complex
